Organism: Oryza brachyantha
Source: MapMan bin assignment (PLAZA 5.0)

Genes assigned to this bin (2):
- LOC102701242 (cyclin-dependent kinase G-1)
- LOC102707112 (cyclin-dependent kinase G-2)

MapMan bin: Protein modification > phosphorylation > CMGC protein kinase superfamily > CDK protein kinase families > protein kinase (CDKG)
Identifier: 18.4.3.1.7
Parent bin: Protein modification > phosphorylation > CMGC protein kinase superfamily > CDK protein kinase families
